# Chromatin organisation > post-translational histone modification > histone deacetylation > HD1 histone deacetylase family > class-I histone deacetylase activities > HDA9-PWR deacetylation complex > component HOS15

Organism: Physcomitrium patens
Source: MapMan bin assignment (PLAZA 5.0)

Genes assigned to this bin (1):
- LOC112290553 (WD40 repeat-containing protein HOS15)

Identifier: 12.3.2.1.1.1.3
Parent bin: Chromatin organisation > post-translational histone modification > histone deacetylation > HD1 histone deacetylase family > class-I histone deacetylase activities > HDA9-PWR deacetylation complex
